Pathway: Arginine and proline metabolism - Schaalia turicensis
KEGG pathway stuc00330
Organism: Schaalia turicensis (Prokaryotes > Bacteria > Actinomycetota > Schaalia)
Derived from the reference map by orthology, which does not show that the pathway is active here.
Class: Metabolism > Amino acid metabolism

Proline biosynthesis, glutamate => proline (module M00015, complete in this genome)
(1) L-Glutamate => L-Glutamyl 5-phosphate. ATP + L-Glutamate <=> ADP + L-Glutamyl 5-phosphate (R00239, EC 2.7.2.11). Catalysed by glutamate 5-kinase: G5S47_03000.
(2) L-Glutamyl 5-phosphate => L-Glutamate 5-semialdehyde. L-Glutamate 5-semialdehyde + Orthophosphate + NADP+ <=> L-Glutamyl 5-phosphate + NADPH + H+ (R03313, EC 1.2.1.41). Catalysed by glutamate-5-semialdehyde dehydrogenase: G5S47_03005.
(3) L-Glutamate 5-semialdehyde <=> (S)-1-Pyrroline-5-carboxylate. L-Glutamate 5-semialdehyde <=> (S)-1-Pyrroline-5-carboxylate + H2O (R03314). Non-enzymatic.
(4) (S)-1-Pyrroline-5-carboxylate <=> L-Proline. L-Proline + NADP+ <=> (S)-1-Pyrroline-5-carboxylate + NADPH + H+ (R01251, EC 1.5.1.2). Catalysed by pyrroline-5-carboxylate reductase: proC (G5S47_05155).

Proline degradation, proline => glutamate (module M00970, complete in this genome)
(1) L-Proline => (S)-1-Pyrroline-5-carboxylate. L-Proline + Quinone <=> (S)-1-Pyrroline-5-carboxylate + Hydroquinone (R01253, EC 1.5.5.2). Catalysed by RHH-type transcriptional regulator, proline utilization regulon repressor / proline dehydrogenase / delta 1-pyrroline-5-carboxylate dehydrogenase: G5S47_00330.
(2) (S)-1-Pyrroline-5-carboxylate <=> L-Glutamate 5-semialdehyde. L-Glutamate 5-semialdehyde <=> (S)-1-Pyrroline-5-carboxylate + H2O (R03314). Non-enzymatic.
(3) L-Glutamate 5-semialdehyde => L-Glutamate. L-Glutamate 5-semialdehyde + NADP+ + H2O <=> L-Glutamate + NADPH + H+ (R13148, EC 1.2.1.88). Catalysed by RHH-type transcriptional regulator, proline utilization regulon repressor / proline dehydrogenase / delta 1-pyrroline-5-carboxylate dehydrogenase: G5S47_00330.

Further reactions
  (S)-1-Pyrroline-5-carboxylate <=> L-Proline. L-Proline + NAD+ <=> (S)-1-Pyrroline-5-carboxylate + NADH + H+ (R01248, EC 1.5.1.2). Catalysed by pyrroline-5-carboxylate reductase: proC.
  L-Glutamate 5-semialdehyde => L-Glutamate. L-Glutamate 5-semialdehyde + NAD+ + H2O <=> L-Glutamate + NADH + H+ (R00245, EC 1.2.1.88). Catalysed by RHH-type transcriptional regulator, proline utilization regulon repressor / proline dehydrogenase / delta 1-pyrroline-5-carboxylate dehydrogenase: G5S47_00330.
  (S)-1-Pyrroline-5-carboxylate => L-Glutamate. (S)-1-Pyrroline-5-carboxylate + NAD+ + 2 H2O <=> L-Glutamate + NADH + H+ (R00707, EC 1.2.1.88). Catalysed by RHH-type transcriptional regulator, proline utilization regulon repressor / proline dehydrogenase / delta 1-pyrroline-5-carboxylate dehydrogenase: G5S47_00330.
  L-1-Pyrroline-3-hydroxy-5-carboxylate => Hydroxyproline. Hydroxyproline + NAD+ <=> L-1-Pyrroline-3-hydroxy-5-carboxylate + NADH + H+ (R03291, EC 1.5.1.2). Catalysed by pyrroline-5-carboxylate reductase: proC.
  L-1-Pyrroline-3-hydroxy-5-carboxylate => Hydroxyproline. Hydroxyproline + NADP+ <=> L-1-Pyrroline-3-hydroxy-5-carboxylate + NADPH + H+ (R03293, EC 1.5.1.2). Catalysed by pyrroline-5-carboxylate reductase: proC.
  L-4-Hydroxyglutamate semialdehyde => L-erythro-4-Hydroxyglutamate. L-erythro-4-Hydroxyglutamate + NADH + H+ <=> L-4-Hydroxyglutamate semialdehyde + NAD+ + H2O (R05051, EC 1.2.1.88). Catalysed by RHH-type transcriptional regulator, proline utilization regulon repressor / proline dehydrogenase / delta 1-pyrroline-5-carboxylate dehydrogenase: G5S47_00330.
  L-erythro-4-Hydroxyglutamate => (4R)-4-Hydroxy-2-oxoglutarate. L-erythro-4-Hydroxyglutamate + 2-Oxoglutarate <=> (4R)-4-Hydroxy-2-oxoglutarate + L-Glutamate (R05052, EC 2.6.1.1). Catalysed by aspartate aminotransferase: G5S47_06855.
  L-1-Pyrroline-3-hydroxy-5-carboxylate => L-erythro-4-Hydroxyglutamate. L-1-Pyrroline-3-hydroxy-5-carboxylate + NAD+ + 2 H2O <=> L-erythro-4-Hydroxyglutamate + NADH + H+ (R04444, EC 1.2.1.88). Catalysed by RHH-type transcriptional regulator, proline utilization regulon repressor / proline dehydrogenase / delta 1-pyrroline-5-carboxylate dehydrogenase: G5S47_00330.
  L-1-Pyrroline-3-hydroxy-5-carboxylate => L-erythro-4-Hydroxyglutamate. L-1-Pyrroline-3-hydroxy-5-carboxylate + NADP+ + 2 H2O <=> L-erythro-4-Hydroxyglutamate + NADPH + H+ (R04445, EC 1.2.1.88). Catalysed by RHH-type transcriptional regulator, proline utilization regulon repressor / proline dehydrogenase / delta 1-pyrroline-5-carboxylate dehydrogenase: G5S47_00330.

Modules complete in this genome
  Proline biosynthesis, glutamate => proline (M00015)
  Proline degradation, proline => glutamate (M00970)
